Organism: Lactuca sativa
Source: MapMan bin assignment (PLAZA 5.0)

Hydroxycinnamaldehyde dehydrogenase (4):
Lsat_1_v5_gn_5_100420, Lsat_1_v5_gn_5_100700, Lsat_1_v5_gn_5_101600, Lsat_1_v5_gn_8_93701

MapMan bin: Cell wall organisation > cell wall hydroxycinnamic acids
Identifier: 21.5
Parent bin: Cell wall organisation
Child terms with annotated genes: Cell wall organisation > cell wall hydroxycinnamic acids > hydroxycinnamaldehyde dehydrogenase (4)
